Pathway: Arginine biosynthesis - Arcanobacterium wilhelmae
KEGG pathway awl00220
Organism: Arcanobacterium wilhelmae (Prokaryotes > Bacteria > Actinomycetota > Arcanobacterium)
The steps and any description are KEGG's general ones. This genome's genes are matched to them by orthology.
Class: Metabolism > Amino acid metabolism

Ornithine-ammonia cycle (module M00978, partly present):
1) Ammonia => L-Glutamine. ATP + L-Glutamate + Ammonia <=> ADP + Orthophosphate + L-Glutamine (R00253, EC 6.3.1.2). Catalysed by glutamine synthetase: glnA (P8A24_05330), P8A24_05345.
2) L-Glutamine => Carbamoyl phosphate. 2 ATP + L-Glutamine + HCO3- + H2O <=> 2 ADP + Orthophosphate + L-Glutamate + Carbamoyl phosphate (R00575, EC 6.3.5.5). Catalysed by carbamoyl-phosphate synthase large subunit: carB (P8A24_07975).
3) Carbamoyl phosphate => L-Citrulline. Reaction R01398. No gene is listed for this step.
4) L-Citrulline => N-(L-Arginino)succinate. ATP + L-Citrulline + L-Aspartate <=> AMP + Diphosphate + N-(L-Arginino)succinate (R01954, EC 6.3.4.5). Catalysed by argininosuccinate synthase: P8A24_03160.
5) N-(L-Arginino)succinate => L-Arginine. N-(L-Arginino)succinate <=> Fumarate + L-Arginine (R01086, EC 4.3.2.1). Catalysed by argininosuccinate lyase: argH (P8A24_03155).
6) L-Arginine => CO2 + Ammonia. Reaction R13308. No gene is listed for this step.

Further reactions:
* L-Glutamate <=> Ammonia. L-Glutamate + NADP+ + H2O <=> 2-Oxoglutarate + Ammonia + NADPH + H+ (R00248, EC 1.4.1.4). Catalysed by glutamate dehydrogenase (NADP+): gdhA (P8A24_07740).
* L-Glutamine => Ammonia. L-Glutamine + H2O <=> L-Glutamate + Ammonia (R00256, EC 6.3.5.5). Catalysed by carbamoyl-phosphate synthase large subunit: carB.
* 2-Oxoglutarate => L-Glutamate. L-Aspartate + 2-Oxoglutarate <=> Oxaloacetate + L-Glutamate (R00355, EC 2.6.1.1). Catalysed by aspartate aminotransferase: P8A24_02290.
